# Aminoacyl-tRNA biosynthesis - Saccharothrix isguenensis
KEGG pathway sisg00970
Organism: Saccharothrix isguenensis (Prokaryotes > Bacteria > Actinomycetota > Saccharothrix)
Derived from the reference map by orthology, which does not show that the pathway is active here.
Only part of this genome's gene assignments is listed here.
Class: Genetic Information Processing > Translation

Reactions:
* L-Asparaginyl-tRNA(Asn) => L-Aspartyl-tRNA(Asn). L-Asparaginyl-tRNA(Asn) + L-Glutamate + Orthophosphate + ADP <=> L-Aspartyl-tRNA(Asn) + L-Glutamine + ATP + H2O (R04212, EC 6.3.5.6). Catalysed by aspartyl-tRNA(Asn)/glutamyl-tRNA(Gln) amidotransferase subunit B: gatB (ACRAKI_30380); aspartyl-tRNA(Asn)/glutamyl-tRNA(Gln) amidotransferase subunit C: gatC (ACRAKI_30395).
* Glutaminyl-tRNA => L-Glutamyl-tRNA(Gln). Glutaminyl-tRNA + L-Glutamate + Orthophosphate + ADP <=> L-Glutamyl-tRNA(Gln) + L-Glutamine + ATP + H2O (R03905, EC 6.3.5.7). Catalysed by aspartyl-tRNA(Asn)/glutamyl-tRNA(Gln) amidotransferase subunit B: gatB; aspartyl-tRNA(Asn)/glutamyl-tRNA(Gln) amidotransferase subunit C: gatC.
* L-Glutamate => L-Glutamyl-tRNA(Glu). tRNA(Glu) + L-Glutamate + ATP <=> L-Glutamyl-tRNA(Glu) + Diphosphate + AMP (R05578, EC 6.1.1.17). Catalysed by glutamyl-tRNA synthetase: gltX (ACRAKI_30250).
